ENSOARG00020030761
Organism: Ovis aries

Receptors in cell-cell communication lists:
- IFNLR1: listed by ConnectomeDB2025; inferred from the human pair; PMID 12469119, 28329704
- IL10RB: listed by ConnectomeDB2025; inferred from the human pair; PMID 12469119, 28329704